One subsystem of Path2Models BMID000000141359, a genome-scale metabolic model of Drosophila persimilis: 24 reactions and 40 genes.
The model assigns no subsystems; reactions are grouped by the KEGG pathway of their KEGG reaction, so a group may be only a fragment of its pathway. Arrows are two-way because the pipeline did not curate directions.

1. 10-Formyltetrahydrofolate:L-methionyl-tRNA N-formyltransferase, EC 2.1.2.9
   (6S)-5,6,7,8-tetrahydrofolate + N-formylmethionyl-tRNA(fMet) <=> 10-formyltetrahydrofolate(2-) + Met-tRNA(Met)  (intracellular)
   Genes: LOC6594892

2. L-Methionine:tRNAMet ligase (AMP-forming), EC 6.1.1.10
   H(+) + diphosphate(3-) + AMP + Met-tRNA(Met) <=> ATP + L-methionine zwitterion + tRNA(Met)  (intracellular)
   Genes: MetRS or MetRS-m

3. L-glutamate:tRNA(Glu) ligase (AMP-forming), EC 6.1.1.17, 6.1.1.24
   ATP + L-glutamate + tRNA(Glu) <=> diphosphate(3-) + AMP + L-glutamyl-tRNA(Glu)  (intracellular)
   Genes: GluRS-m or GluProRS

4. L-Isoleucine:tRNA(Ile) ligase (AMP-forming), EC 6.1.1.5
   H(+) + diphosphate(3-) + AMP + L-isoleucyl-tRNA(Ile) <=> L-isoleucine zwitterion + ATP + tRNA(Ile)  (intracellular)
   Genes: IleRS or IleRS-m

5. L-Asparagine:tRNA(Asn) ligase (AMP-forming), EC 6.1.1.22
   H(+) + diphosphate(3-) + AMP + Asn-tRNA(Asn) <=> L-asparagine zwitterion + ATP + tRNA(Asn)  (intracellular)
   Genes: AsnRS-m or AsnRS or Dper_GL25284

6. L-Histidine:tRNA(His) ligase (AMP-forming), EC 6.1.1.21
   H(+) + diphosphate(3-) + AMP + L-histidyl-tRNA(His) <=> L-histidine zwitterion + ATP + tRNA(His)  (intracellular)
   Genes: HisRS or Dper_GL26979

7. L-Phenylalanine:tRNA(Ala) ligase (AMP-forming), EC 6.1.1.20
   H(+) + diphosphate(3-) + AMP + L-phenylalanyl-tRNA(Phe) <=> ATP + tRNA(Phe) + L-phenylalanine  (intracellular)
   Genes: PheRS-m or alpha-PheRS or beta-PheRS

8. L-Arginine:tRNA(Arg) ligase (AMP-forming), EC 6.1.1.19
   2 H(+) + diphosphate(3-) + AMP + Arg-tRNA(Arg) <=> ATP + L-argininium(1+) + tRNA(Arg)  (intracellular)
   Genes: ArgRS-m or ArgRS

9. L-Glutamine:tRNA(Gln) ligase (AMP-forming), EC 6.1.1.18
   H(+) + diphosphate(3-) + AMP + Gln-tRNA(Gln) <=> ATP + L-glutamine zwitterion + tRNA(Gln)  (intracellular)
   Genes: GlnRS

10. L-Cysteine:tRNA(Cys) ligase (AMP-forming), EC 6.1.1.16
   H(+) + ATP + L-cysteine zwitterion + tRNA(Cys) <=> diphosphate(3-) + AMP + L-cysteinyl-tRNA(Cys)  (intracellular)
   Genes: CysRS or CysRS-m

11. glycine:tRNA(Gly) ligase (AMP-forming), EC 6.1.1.14
   H(+) + diphosphate(3-) + AMP + glycyl-tRNA(Gly) <=> glycine + ATP + tRNA(Gly)  (intracellular)
   Genes: GlyRS

12. L-Aspartate:tRNA(Asp) ligase (AMP-forming), EC 6.1.1.12, 6.1.1.23
   ATP + L-aspartate(1-) + tRNA(Asp) <=> diphosphate(3-) + AMP + L-aspartyl-tRNA(Asn)  (intracellular)
   Genes: AspRS or AspRS-m

13. L-Serine:tRNA(Ser) ligase (AMP-forming), EC 6.1.1.11
   H(+) + diphosphate(3-) + AMP + L-seryl-tRNA(Ser) <=> ATP + L-serine + tRNA(Ser)  (intracellular)
   Genes: SerRS or SerRS-m or Slimp

14. L-serine:tRNASec ligase (AMP-forming), EC 6.1.1.11
   H(+) + ATP + L-serine + tRNA(Sec) <=> diphosphate(3-) + AMP + L-seryl-tRNA(Sec)  (intracellular)
   Genes: SerRS or SerRS-m or Slimp

15. L-Valine:tRNAVal ligase (AMP-forming), EC 6.1.1.9
   H(+) + diphosphate(3-) + AMP + L-valyl-tRNA(Val) <=> L-valine zwitterion + ATP + tRNA(Val)  (intracellular)
   Genes: ValRS or ValRS-m

16. L-Alanine:tRNA(Ala) ligase (AMP-forming), EC 6.1.1.7
   H(+) + diphosphate(3-) + AMP + Ala-tRNA(Ala) <=> ATP + L-alanine zwitterion + tRNA(Ala)  (intracellular)
   Genes: AlaRS-m or AlaRS

17. L-Lysine:tRNALys ligase (AMP-forming), EC 6.1.1.6
   H(+) + ATP + L-lysinium(1+) + MNXM95609 <=> diphosphate(3-) + AMP + L-lysyl-tRNA(Lys)  (intracellular)
   Genes: LysRS

18. L-Leucine:tRNA(Leu) ligase (AMP-forming), EC 6.1.1.4
   H(+) + diphosphate(3-) + AMP + Leu-tRNA(Leu) <=> L-leucine zwitterion + ATP + tRNA(Leu)  (intracellular)
   Genes: LeuRS-m or LeuRS

19. L-Threonine:tRNA(Thr) ligase (AMP-forming), EC 6.1.1.3
   H(+) + diphosphate(3-) + AMP + L-threonyl-tRNA(Thr) <=> L-threonine zwitterion + ATP + tRNA(Thr)  (intracellular)
   Genes: ThrRS

20. L-Tryptophan -tRNA(Trp) ligase (AMP-forming), EC 6.1.1.2
   H(+) + diphosphate(3-) + AMP + L-tryptophyl-tRNA(Trp) <=> ATP + tRNA(Trp) + L-tryptophan zwitterion  (intracellular)
   Genes: TrpRS or TrpRS-m

21. L-Tyrosine:tRNA(Tyr) ligase (AMP-forming), EC 6.1.1.1
   H(+) + diphosphate(3-) + AMP + L-tyrosyl-tRNA(Tyr) <=> ATP + L-tyrosine zwitterion + tRNA(Tyr)  (intracellular)
   Genes: TyrRS-m or TyrRS

22. L-proline:tRNA(Pro) ligase (AMP-forming), EC 6.1.1.15
   H(+) + diphosphate(3-) + AMP + L-prolyl-tRNA(Pro) <=> L-proline + ATP + tRNA(Pro)  (intracellular)
   Genes: GluProRS

23. L-seryl-tRNA(Sec) kinase, EC 2.7.1.164
   ATP + L-seryl-tRNA(Sec) <=> O-Phosphoseryl-tRNA(Sec) + ADP  (intracellular)
   Genes: Pstk

24. selenophosphate:O-phospho-L-seryl-tRNA(Sec) selenium transferase, EC 2.9.1.2
   selenophosphate + H2O + O-Phosphoseryl-tRNA(Sec) <=> 2 phosphate + L-selenocysteinyl-tRNA(Sec)  (intracellular)
   Genes: LOC6588128

Subsystem: Aminoacyl-tRNA biosynthesis